One subsystem of Gut microbiome atlas model msp_0536, a genome-scale metabolic model of unclassified Clostridiales 5 (metagenomic species pangenome msp_0536): 4 reactions.
The model file names no subsystems; reactions are grouped by the subsystem or pathway that their identifiers have in BiGG, VMH, KEGG or MetaCyc, so a group may be only a fragment of its pathway.

reaction | equation | compartment | EC | gene rule | PMID
ATP:D-glucose 6-phosphotransferase | ATP + D-Glucose => ADP + D-glucose-6-phosphate | cytosol | 2.7.1.1, 2.7.1.2 | - | -
myo-Inositol:NAD+ 2-oxidoreductase | NADH + H+ + 2-Inosose => NAD + L-Inositol | cytosol | 1.1.1.18 | - | -
1D-myo-Inositol 3-phosphate phosphahydrolase | H2O + Inositol 3-phosphate => Phosphate + H+ + L-Inositol | cytosol | 3.1.3.25 | - | -
dTTP:alpha-D-glucose-1-phosphate thymidylyltransferase | Glucose-1-phosphate + TTP <=> PPi + dTDPglucose | cytosol | 2.7.7.24, 2.7.7.33 | - | -

Subsystem: Streptomycin biosynthesis